Tetrahydrofolylpolyglutamate biosynthesis in Aspergillus thermomutatus

Class: Cofactor biosynthesis. Proteins placed by automatic annotation (unreviewed entries).

Member: tetrahydrofolate synthase (EC 6.3.2.17). Genes: CDV56_100406 (A0A397FX75), CDV56_109104 (A0A397HIM0)
  (6S)-5,6,7,8-tetrahydrofolyl-(gamma-L-Glu)(n) + L-glutamate + ATP = (6S)-5,6,7,8-tetrahydrofolyl-(gamma-L-Glu)(n+1) + ADP + phosphate + H(+) [RHEA:10580]
Member: dihydrofolate synthase (EC 6.3.2.12). Genes: CDV56_105713 (A0A397GU04)
  7,8-dihydropteroate + L-glutamate + ATP = 7,8-dihydrofolate + ADP + phosphate + H(+) [RHEA:23584]
